Organism: Calonectris borealis. Proteins placed by automatic annotation (unreviewed entries).

Sub-pathway: alpha-D-mannose 1-phosphate from D-fructose 6-phosphate
Step 1 of 2: mannose-6-phosphate isomerase (EC 5.3.1.8). Genes: Mpi (CALBOR_R04944, A0A7L3Y015)
  D-mannose 6-phosphate = D-fructose 6-phosphate [RHEA:12356]
Step 2 of 2: phosphomannomutase (EC 5.4.2.8). Genes: Pmm1 (CALBOR_R10333, A0A7L3XE56), Pmm2 (CALBOR_R07710, A0A7L3Y8J5)
  alpha-D-mannose 1-phosphate = D-mannose 6-phosphate [RHEA:11140]

Not placed at a step:
Other members. Genes: Gmppba (CALBOR_R08897, A0A7L3Y8K8)

Pathway: GDP-alpha-D-mannose biosynthesis (nucleotide-sugar biosynthesis) in Calonectris borealis.
